One subsystem of Path2Models BMID000000142685, a genome-scale metabolic model of Exiguobacterium antarcticum (strain B7): 17 reactions and 14 genes.
The model assigns no subsystems; reactions are grouped by the KEGG pathway of their KEGG reaction, so a group may be only a fragment of its pathway. Arrows are two-way because the pipeline did not curate directions.

1. L-Valine:2-oxoglutarate aminotransferase, EC 2.6.1.42, 2.6.1.6
   3-methyl-2-oxobutanoate + L-glutamate <-> L-valine zwitterion + 2-oxoglutarate  (intracellular)
   Genes: Eab7_0467 or Eab7_0886
   KEGG R01214

2. pyruvate:pyruvate acetaldehydetransferase (decarboxylating), EC 2.2.1.6, 4.1.3.18
   H(+) + 2 pyruvate <-> CO(2) + 2-acetyllactate  (intracellular)
   Genes: Eab7_0247 or Eab7_2107
   KEGG R00006, R00226

3. L-aspartate 1-carboxy-lyase (beta-alanine-forming), EC 4.1.1.11, 4.1.1.15
   H(+) + L-aspartate(1-) <-> CO(2) + beta-alanine zwitterion  (intracellular)
   Genes: Eab7_1628
   KEGG R00489

4. (R)-Pantoate:beta-alanine ligase (AMP-forming), EC 6.3.2.1
   H(+) + diphosphate(3-) + AMP + (R)-pantothenate <-> beta-alanine zwitterion + ATP + (R)-pantoate  (intracellular)
   Genes: Eab7_1629
   KEGG R02473

5. Pantothenate amidohydrolase, EC 3.5.1.22
   H2O + (R)-pantothenate <-> beta-alanine zwitterion + (R)-pantoate  (intracellular)
   Genes: Eab7_1629
   KEGG R02474

6. (R)-Pantoate:NADP+ 2-oxidoreductase, EC 1.1.1.169
   H(+) + NADPH + 2-dehydropantoate <-> NADP(+) + (R)-pantoate  (intracellular)
   Genes: Eab7_1822 or Eab7_2804
   KEGG R02472

7. N-[(R)-4'-Phosphopantothenoyl]-L-cysteine carboxy-lyase, EC 4.1.1.36
   H(+) + N-[(R)-4-phosphonatopantothenoyl]-L-cysteinate <-> CO(2) + D-pantetheine 4'-phosphate  (intracellular)
   Genes: Eab7_1778
   KEGG R03269

8. ATP:pantothenate 4'-phosphotransferase, EC 2.7.1.33, 2.7.1.34
   H(+) + D-pantetheine 4'-phosphate + ADP <-> pantetheine + ATP  (intracellular)
   Genes: Eab7_0054
   KEGG R02971

9. ATP:pantetheine-4'-phosphate adenylyltransferase, EC 2.7.7.3
   H(+) + ATP + D-pantetheine 4'-phosphate <-> diphosphate(3-) + 3'-dephospho-CoA(2-)  (intracellular)
   Genes: Eab7_1826
   KEGG R03035

10. ATP:dephospho-CoA 3'-phosphotransferase, EC 2.7.1.24
   H(+) + CoA + ADP <-> ATP + 3'-dephospho-CoA(2-)  (intracellular)
   Genes: Eab7_2046
   KEGG R00130

11. Dephospho-CoA nucleotidohydrolase, EC 3.6.1.9
   H2O + 3'-dephospho-CoA(2-) <-> 2 H(+) + AMP + D-pantetheine 4'-phosphate  (intracellular)
   Genes: Eab7_1826
   KEGG R03036

12. (R)-4'-Phosphopantothenate:L-cysteine ligase, EC 6.3.2.5
   H(+) + diphosphate(3-) + AMP + N-[(R)-4-phosphonatopantothenoyl]-L-cysteinate <-> ATP + (R)-4'-phosphopantothenate + L-cysteine zwitterion  (intracellular)
   Genes: Eab7_1778
   KEGG R04230

13. (R)-4'-Phosphopantothenate:L-cysteine ligase, EC 6.3.2.5
   (R)-4'-phosphopantothenate + L-cysteine zwitterion + CTP(3-) <-> H(+) + diphosphate(3-) + CMP + N-[(R)-4-phosphonatopantothenoyl]-L-cysteinate  (intracellular)
   Genes: Eab7_1778
   KEGG R04231

14. ATP:pantothenate 4'-phosphotransferase, EC 2.7.1.33
   H(+) + N-[(R)-4-phosphonatopantothenoyl]-L-cysteinate + ADP <-> ATP + N-[(R)-pantothenoyl]-L-cysteinate  (intracellular)
   Genes: Eab7_0054
   KEGG R04391

15. ATP:pantothenate 4'-phosphotransferase, EC 2.7.1.33
   H(+) + (R)-4'-phosphopantothenate + ADP <-> ATP + (R)-pantothenate  (intracellular)
   Genes: Eab7_0054
   KEGG R03018

16. CoA:apo-[acyl-carrier-protein] pantetheinephosphotransferase, EC 2.7.8.-, 2.7.8.7
   CoA + apo-[acyl-carrier protein] <-> adenosine 3',5'-bisphosphate + holo-[acyl-carrier protein]  (intracellular)
   Genes: Eab7_2620
   KEGG R01625

17. 5,10-Methylenetetrahydrofolate:3-methyl-2-oxobutanoate hydroxymethyltransferase, EC 2.1.2.11
   (6R)-5,10-methylenetetrahydrofolate + H2O + 3-methyl-2-oxobutanoate <-> (6S)-5,6,7,8-tetrahydrofolate + 2-dehydropantoate  (intracellular)
   Genes: Eab7_1630
   KEGG R01226

Subsystem: Pantothenate and CoA biosynthesis